MapMan bin: Coenzyme metabolism > phylloquinone biosynthesis > salvage phytyl-diphosphate biosynthesis
Species: Glycine max
Database: MapMan bin assignment (MapMan store resource 533)
Identifier: 7.14.1
Parent bin: Coenzyme metabolism > phylloquinone biosynthesis
Child terms with annotated genes: Coenzyme metabolism > phylloquinone biosynthesis > salvage phytyl-diphosphate biosynthesis > phytyl-phosphate kinase (VTE6) (3)

Coenzyme metabolism > phylloquinone biosynthesis > salvage phytyl-diphosphate biosynthesis > phytyl-phosphate kinase (VTE6) (3):
- glyma.u024200
- LOC100791489 (protein VTE6, chloroplastic)
- LOC100818598 (protein VTE6, chloroplastic)
